A KEGG organism pathway
Organism: Dermabacter vaginalis (Prokaryotes > Bacteria > Actinomycetota > Dermabacter)
Genes are placed on KEGG's reference pathway by orthology. The organism may not use every step.
Only part of this genome's gene assignments is listed here.

Genes:
DAD186_15050: preprotein translocase, SecA subunit [K03070; EC 7.4.2.8]
DAD186_16860: signal peptidase I [K03100; EC 3.4.21.89]
DAD186_16870: signal peptidase I [K03100; EC 3.4.21.89]
DAD186_17390: signal peptidase I [K03100; EC 3.4.21.89]
DAD186_15970: signal peptidase II [K03101; EC 3.4.23.36]
DAD186_16960: signal recognition particle protein [K03106; EC 3.6.5.4]
DAD186_16970: signal recognition particle-docking protein FtsY [K03110]

Name of this pathway: Protein export - Dermabacter vaginalis
KEGG pathway dva03060
Class: Genetic Information Processing > Folding, sorting and degradation

The protein export is the active transport of proteins from the cytoplasm to the exterior of the cell, or to the periplasmic compartment in Gram-negative bacteria. The sec dependent pathway is the general protein export system that transports newly synthesized proteins into or across the cell membrane. The translocation channel is formed from a conserved trimeric membrane protein complex, called the Sec61/SecY complex. The twin-arginine translocation (Tat) pathway is another protein transport system that transports folded proteins in bacteria, archaea, and chloroplasts. Many Tat systems comprise three functionally different membrane proteins, TatA, TatB, and TatC, but TatA and TatE seem to have overlapping functions, with TatA having by far the more important role.
